A KEGG organism pathway
Organism: Sediminicola sp. YIK13 (Prokaryotes > Bacteria > Bacteroidota > Sediminicola)
The steps and any description are KEGG's general ones. This genome's genes are matched to them by orthology.

Reaction sequence 1 (genes listed for only part of it):
1. L-Glutamate => N-Acetyl-L-glutamate. Reaction R00259. No gene is listed for this step.
2. N-Acetyl-L-glutamate => N-Acetyl-L-glutamate 5-phosphate. ATP + N-Acetyl-L-glutamate <=> ADP + N-Acetyl-L-glutamate 5-phosphate (R02649, EC 2.7.2.8). Catalysed by acetylglutamate kinase: SB49_09875.
3. N-Acetyl-L-glutamate 5-phosphate => N-Acetyl-L-glutamate 5-semialdehyde. N-Acetyl-L-glutamate 5-semialdehyde + Orthophosphate + NADP+ <=> N-Acetyl-L-glutamate 5-phosphate + NADPH + H+ (R03443, EC 1.2.1.38). Catalysed by N-acetyl-gamma-glutamyl-phosphate reductase: SB49_09850.
4. N-Acetyl-L-glutamate 5-semialdehyde => N-Acetylornithine. N-Acetylornithine + 2-Oxoglutarate <=> N-Acetyl-L-glutamate 5-semialdehyde + L-Glutamate (R02283, EC 2.6.1.11). Catalysed by acetylornithine/N-succinyldiaminopimelate aminotransferase: SB49_09860, SB49_06705.
5. N-Acetylornithine + Carbamoyl phosphate => N-Acetyl-L-citrulline. Reaction R07245. No gene is listed for this step.
6. N-Acetyl-L-citrulline => L-Citrulline. N-Acetyl-L-citrulline + H2O <=> Acetate + L-Citrulline (R09107, EC 3.5.1.16). Catalysed by acetylornithine deacetylase: SB49_09880.
7. L-Citrulline + L-Aspartate => N-(L-Arginino)succinate. ATP + L-Citrulline + L-Aspartate <=> AMP + Diphosphate + N-(L-Arginino)succinate (R01954, EC 6.3.4.5). Catalysed by argininosuccinate synthase: SB49_09845.
8. N-(L-Arginino)succinate => L-Arginine + Fumarate. N-(L-Arginino)succinate <=> Fumarate + L-Arginine (R01086, EC 4.3.2.1). Catalysed by argininosuccinate lyase: SB49_09885.

Reaction sequence 2 (genes listed for only part of it):
1. Ammonia => L-Glutamine. ATP + L-Glutamate + Ammonia <=> ADP + Orthophosphate + L-Glutamine (R00253, EC 6.3.1.2). Catalysed by glutamine synthetase: SB49_07545, SB49_07550.
2. L-Glutamine => Carbamoyl phosphate. 2 ATP + L-Glutamine + HCO3- + H2O <=> 2 ADP + Orthophosphate + L-Glutamate + Carbamoyl phosphate (R00575, EC 6.3.5.5). Catalysed by carbamoyl-phosphate synthase large subunit: SB49_05815; carbamoyl-phosphate synthase small subunit: SB49_08660.
3. Carbamoyl phosphate => L-Citrulline. Reaction R01398. No gene is listed for this step.
4. L-Citrulline => N-(L-Arginino)succinate. Reaction R01954 (SB49_09845), as in step 7 of reaction sequence 1.
5. N-(L-Arginino)succinate => L-Arginine. Reaction R01086 (SB49_09885), as in step 8 of reaction sequence 1.
6. L-Arginine => CO2 + Ammonia. Reaction R13308. No gene is listed for this step.

Further reactions:
N-Acetylornithine => L-Ornithine. N-Acetylornithine + H2O <=> Acetate + L-Ornithine (R00669, EC 3.5.1.16). Catalysed by acetylornithine deacetylase: SB49_09880.
L-Glutamate <=> Ammonia. L-Glutamate + NADP+ + H2O <=> 2-Oxoglutarate + Ammonia + NADPH + H+ (R00248, EC 1.4.1.4). Catalysed by glutamate dehydrogenase (NADP+): SB49_13115.
L-Glutamine => Ammonia. L-Glutamine + H2O <=> L-Glutamate + Ammonia (R00256, EC 3.5.1.2, 6.3.5.5). Catalysed by glutaminase: SB49_02085; carbamoyl-phosphate synthase large subunit: SB49_05815; carbamoyl-phosphate synthase small subunit: SB49_08660.
2-Oxoglutarate => L-Glutamate. L-Aspartate + 2-Oxoglutarate <=> Oxaloacetate + L-Glutamate (R00355, EC 2.6.1.1). Catalysed by aspartate aminotransferase: SB49_01785, SB49_00395, SB49_00650.

Name of this pathway: Arginine biosynthesis - Sediminicola sp. YIK13
KEGG pathway syi00220
Class: Metabolism > Amino acid metabolism
